Tyrosine metabolism - Microbacterium testaceum
KEGG pathway mts00350
Organism: Microbacterium testaceum (Prokaryotes > Bacteria > Actinomycetota > Microbacterium)
The steps and any description are KEGG's general ones. This genome's genes are matched to them by orthology.
Class: Metabolism > Amino acid metabolism

[Homoprotocatechuate degradation, homoprotocatechuate => 2-oxohept-3-enedioate (module M00533, partly present)]
1) 3,4-Dihydroxyphenylacetate <=> 2-Hydroxy-5-carboxymethylmuconate semialdehyde. Reaction R03303. No gene is listed for this step.
2) 2-Hydroxy-5-carboxymethylmuconate semialdehyde <=> 5-Carboxymethyl-2-hydroxymuconate. 2-Hydroxy-5-carboxymethylmuconate semialdehyde + NAD+ + H2O <=> 5-Carboxymethyl-2-hydroxymuconate + NADH + H+ (R04418, EC 1.2.1.60). Catalysed by 5-carboxymethyl-2-hydroxymuconic-semialdehyde dehydrogenase: MTES_0676.
3) 5-Carboxymethyl-2-hydroxymuconate => 5-Carboxy-2-oxohept-3-enedioate. Reaction R04379. No gene is listed for this step.
4) 5-Carboxy-2-oxohept-3-enedioate => 2-Hydroxyhepta-2,4-dienedioate. 5-Carboxy-2-oxohept-3-enedioate <=> 2-Hydroxyhepta-2,4-dienedioate + CO2 (R04380, EC 4.1.1.68). Catalysed by 5-oxopent-3-ene-1,2,5-tricarboxylate decarboxylase / 2-hydroxyhepta-2,4-diene-1,7-dioate isomerase: MTES_0674.
5) 2-Hydroxyhepta-2,4-dienedioate <=> 2-Oxohept-3-enedioate. 2-Oxohept-3-enedioate <=> 2-Hydroxyhepta-2,4-dienedioate (R04134, EC 5.3.3.-). Catalysed by 5-oxopent-3-ene-1,2,5-tricarboxylate decarboxylase / 2-hydroxyhepta-2,4-diene-1,7-dioate isomerase: MTES_0674.

[Further reactions]
  L-Tyrosine <=> 3-(4-Hydroxyphenyl)pyruvate. L-Tyrosine + 2-Oxoglutarate <=> 3-(4-Hydroxyphenyl)pyruvate + L-Glutamate (R00734, EC 2.6.1.1, 2.6.1.9). Catalysed by aspartate aminotransferase: aspC (MTES_2419); histidinol-phosphate aminotransferase: hisC1 (MTES_0291), hisC2 (MTES_1660).
  Tyramine => 4-Hydroxyphenylacetaldehyde. Tyramine + H2O + Oxygen <=> 4-Hydroxyphenylacetaldehyde + Ammonia + Hydrogen peroxide (R02382, EC 1.4.3.21, 1.4.3.4). Catalysed by monoamine oxidase: MTES_1160; primary-amine oxidase: MTES_0658, MTES_2618.
  2,5-Dihydroxybenzoate => Maleylpyruvate. 2,5-Dihydroxybenzoate + Oxygen <=> Maleylpyruvate (R02656, EC 1.13.11.4). Catalysed by gentisate 1,2-dioxygenase: MTES_3608.
  Maleylpyruvate <=> 3-Fumarylpyruvate (R03868, EC 5.2.1.4). Catalysed by maleylpyruvate isomerase: MTES_3606.
  3-Fumarylpyruvate => Pyruvate + Fumarate. 3-Fumarylpyruvate + H2O <=> Fumarate + Pyruvate (R01085, EC 3.7.1.5). Catalysed by acylpyruvate hydrolase: MTES_3607.
  4-Hydroxyphenylacetaldehyde => 4-Hydroxyphenylethanol. 4-Hydroxyphenylethanol + NAD+ <=> 4-Hydroxyphenylacetaldehyde + NADH + H+ (R04304, EC 1.1.1.90). Catalysed by aryl-alcohol dehydrogenase: MTES_0185.
  2-Hydroxyhepta-2,4-dienedioate => 2,4-Dihydroxyhept-2-enedioate. 2-Hydroxyhepta-2,4-dienedioate + H2O <=> 2,4-Dihydroxyhept-2-enedioate (R06897, EC 4.2.1.-). Catalysed by 2-oxo-hept-3-ene-1,7-dioate hydratase: MTES_0678.
  2,4-Dihydroxyhept-2-enedioate => Succinate semialdehyde. Succinate semialdehyde + Pyruvate <=> 2,4-Dihydroxyhept-2-enedioate (R01647, EC 4.1.2.52). Catalysed by 4-hydroxy-2-oxoheptanedioate aldolase: MTES_0679.
  Succinate semialdehyde => Succinate. Succinate semialdehyde + NAD+ + H2O <=> Succinate + NADH + H+ (R00713, EC 1.2.1.16). Catalysed by succinate-semialdehyde dehydrogenase / glutarate-semialdehyde dehydrogenase: gabD (MTES_0648), MTES_2461.
  Succinate semialdehyde => Succinate. Succinate semialdehyde + NADP+ + H2O <=> Succinate + NADPH + H+ (R00714, EC 1.2.1.16, 1.2.1.79). Catalysed by succinate-semialdehyde dehydrogenase / glutarate-semialdehyde dehydrogenase: gabD, MTES_2461.
  2-Oxohept-3-enedioate => 2,4-Dihydroxyhept-2-enedioate. 2-Oxohept-3-enedioate + H2O <=> 2,4-Dihydroxyhept-2-enedioate (R04132, EC 4.2.1.-). Catalysed by 2-oxo-hept-3-ene-1,7-dioate hydratase: MTES_0678.
  Dopamine => 3,4-Dihydroxyphenylacetaldehyde. Dopamine + H2O + Oxygen <=> 3,4-Dihydroxyphenylacetaldehyde + Ammonia + Hydrogen peroxide (R04300, EC 1.4.3.21, 1.4.3.4). Catalysed by monoamine oxidase: MTES_1160; primary-amine oxidase: MTES_0658, MTES_2618.
  3-Methoxytyramine => 3-Methoxy-4-hydroxyphenylacetaldehyde. 3-Methoxytyramine + H2O + Oxygen <=> 3-Methoxy-4-hydroxyphenylacetaldehyde + Hydrogen peroxide + Ammonia (R04890, EC 1.4.3.4). Catalysed by monoamine oxidase: MTES_1160.
  L-Noradrenaline => 3,4-Dihydroxymandelaldehyde. L-Noradrenaline + H2O + Oxygen <=> 3,4-Dihydroxymandelaldehyde + Ammonia + Hydrogen peroxide (R02532, EC 1.4.3.4). Catalysed by monoamine oxidase: MTES_1160.
  L-Normetanephrine => 3-Methoxy-4-hydroxyphenylglycolaldehyde. L-Normetanephrine + H2O + Oxygen <=> 3-Methoxy-4-hydroxyphenylglycolaldehyde + Ammonia + Hydrogen peroxide (R04893, EC 1.4.3.4). Catalysed by monoamine oxidase: MTES_1160.
  L-Adrenaline => 3,4-Dihydroxymandelaldehyde. L-Adrenaline + H2O + Oxygen <=> 3,4-Dihydroxymandelaldehyde + Methylamine + Hydrogen peroxide (R02919, EC 1.4.3.4). Catalysed by monoamine oxidase: MTES_1160.
  L-Metanephrine => 3-Methoxy-4-hydroxyphenylglycolaldehyde. L-Metanephrine + H2O + Oxygen <=> 3-Methoxy-4-hydroxyphenylglycolaldehyde + Hydrogen peroxide + Methylamine (R04894, EC 1.4.3.4). Catalysed by monoamine oxidase: MTES_1160.
  3,4-Dihydroxyphenylethyleneglycol <=> 3,4-Dihydroxymandelaldehyde. 3,4-Dihydroxyphenylethyleneglycol + NAD+ <=> 3,4-Dihydroxymandelaldehyde + NADH + H+ (R04880, EC 1.1.1.1). Catalysed by alcohol dehydrogenase, propanol-preferring: MTES_1527.
